DNA replication in Billgrantia tianxiuensis

Class: Genetic information processing. Proteins placed by automatic annotation (unreviewed entries).

Member: ribonucleoside-diphosphate reductase (EC 1.17.4.1). Genes: EKK97_20240 (A0A6I6SNR9), EKK97_20235 (A0A6I6SQB8)
  a 2'-deoxyribonucleoside 5'-diphosphate + [thioredoxin]-disulfide + H2O = a ribonucleoside 5'-diphosphate + [thioredoxin]-dithiol [RHEA:23252]
